Pathway: Tryptophan metabolism - Dehalococcoides sp. UCH007
KEGG pathway duc00380
Organism: Dehalococcoides sp. UCH007 (Prokaryotes > Bacteria > Chloroflexota > Dehalococcoides)
Derived from the reference map by orthology, which does not show that the pathway is active here.
Class: Metabolism > Amino acid metabolism

## Reactions
* L-Formylkynurenine => L-Kynurenine. L-Formylkynurenine + H2O <=> Formate + L-Kynurenine (R01959, EC 3.5.1.9). Catalysed by arylformamidase: UCH007_05620.
* Formylanthranilate => Anthranilate. Formylanthranilate + H2O <=> Formate + Anthranilate (R00988, EC 3.5.1.9). Catalysed by arylformamidase: UCH007_05620.
* 5-Hydroxy-N-formylkynurenine => 5-Hydroxykynurenine. 5-Hydroxy-N-formylkynurenine + H2O <=> 5-Hydroxykynurenine + Formate (R04911, EC 3.5.1.9). Catalysed by arylformamidase: UCH007_05620.
